DNA damage response > homologous recombination repair (HR) > ssDNA endonuclease (COM1/SAE2)
Aegilops tauschii, MapMan bin assignment (PLAZA 5.0)

Identifier: 14.3.7
Parent bin: DNA damage response > homologous recombination repair (HR)

Genes assigned to this bin (1):
- AET3Gv20272100
